Glycolysis / Gluconeogenesis - Metapseudomonas lalkuanensis
KEGG pathway plal00010
Organism: Metapseudomonas lalkuanensis (Prokaryotes > Bacteria > other Gammaproteobacteria > Metapseudomonas)
Derived from the reference map by orthology, which does not show that the pathway is active here.
Class: Metabolism > Carbohydrate metabolism

Glycolysis (Embden-Meyerhof pathway), glucose => pyruvate (module M00001, complete in this genome):
1) alpha-D-Glucose => alpha-D-Glucose 6-phosphate. ATP + alpha-D-Glucose <=> ADP + alpha-D-Glucose 6-phosphate (R01786, EC 2.7.1.2). Catalysed by glucokinase: FXN65_06570.
2) alpha-D-Glucose 6-phosphate <=> D-Fructose 6-phosphate (R13199, EC 5.3.1.9). Catalysed by glucose-6-phosphate isomerase: FXN65_23645.
3) D-Fructose 6-phosphate => D-Fructose 1,6-bisphosphate. ATP + D-Fructose 6-phosphate <=> ADP + D-Fructose 1,6-bisphosphate (R00756, EC 2.7.1.11). Catalysed by 6-phosphofructokinase 2: FXN65_13940.
4) D-Fructose 1,6-bisphosphate <=> Glycerone phosphate + D-Glyceraldehyde 3-phosphate (R01068, EC 4.1.2.13). Catalysed by fructose-bisphosphate aldolase, class II: fba (FXN65_01790).
5) Glycerone phosphate <=> D-Glyceraldehyde 3-phosphate. D-Glyceraldehyde 3-phosphate <=> Glycerone phosphate (R01015, EC 5.3.1.1). Catalysed by triosephosphate isomerase (TIM): FXN65_23765.
6) D-Glyceraldehyde 3-phosphate <=> 3-Phospho-D-glyceroyl phosphate. D-Glyceraldehyde 3-phosphate + Orthophosphate + NAD+ <=> 3-Phospho-D-glyceroyl phosphate + NADH + H+ (R01061, EC 1.2.1.12). Catalysed by glyceraldehyde 3-phosphate dehydrogenase (phosphorylating): gap (FXN65_07135), FXN65_09885.
7) 3-Phospho-D-glyceroyl phosphate <=> 3-Phospho-D-glycerate. ATP + 3-Phospho-D-glycerate <=> ADP + 3-Phospho-D-glyceroyl phosphate (R01512, EC 2.7.2.3). Catalysed by phosphoglycerate kinase: FXN65_01775.
8) 3-Phospho-D-glycerate <=> 2-Phospho-D-glycerate. 2-Phospho-D-glycerate <=> 3-Phospho-D-glycerate (R01518, EC 5.4.2.12). Catalysed by 2,3-bisphosphoglycerate-independent phosphoglycerate mutase: FXN65_26245.
9) 2-Phospho-D-glycerate <=> Phosphoenolpyruvate. 2-Phospho-D-glycerate <=> Phosphoenolpyruvate + H2O (R00658, EC 4.2.1.11). Catalysed by enolase 1/2/3: FXN65_21845.
10) Phosphoenolpyruvate => Pyruvate. ATP + Pyruvate <=> ADP + Phosphoenolpyruvate (R00200, EC 2.7.1.40). Catalysed by pyruvate kinase: pyk (FXN65_19140), pyk (FXN65_22460).

Gluconeogenesis, oxaloacetate => fructose-6P (module M00003, complete in this genome):
1) Oxaloacetate => Phosphoenolpyruvate. ATP + Oxaloacetate <=> ADP + Phosphoenolpyruvate + CO2 (R00341, EC 4.1.1.49). Catalysed by phosphoenolpyruvate carboxykinase (ATP): FXN65_26570.
2) Phosphoenolpyruvate <=> 2-Phospho-D-glycerate. Reaction R00658 (FXN65_21845), as in step 9 of module M00001.
3) 2-Phospho-D-glycerate <=> 3-Phospho-D-glycerate. Reaction R01518 (FXN65_26245), as in step 8 of module M00001.
4) 3-Phospho-D-glycerate <=> 3-Phospho-D-glyceroyl phosphate. Reaction R01512 (FXN65_01775), as in step 7 of module M00001.
5) 3-Phospho-D-glyceroyl phosphate <=> D-Glyceraldehyde 3-phosphate. Reaction R01061 (gap, FXN65_09885), as in step 6 of module M00001.
6) D-Glyceraldehyde 3-phosphate <=> Glycerone phosphate. Reaction R01015 (FXN65_23765), as in step 5 of module M00001.
7) Glycerone phosphate + D-Glyceraldehyde 3-phosphate <=> D-Fructose 1,6-bisphosphate. Reaction R01068 (fba), as in step 4 of module M00001.
8) D-Fructose 1,6-bisphosphate => D-Fructose 6-phosphate. D-Fructose 1,6-bisphosphate + H2O <=> D-Fructose 6-phosphate + Orthophosphate (R00762, EC 3.1.3.11). Catalysed by fructose-1,6-bisphosphatase I: FXN65_26090.

Pyruvate oxidation, pyruvate => acetyl-CoA (module M00307, complete in this genome):
1) Pyruvate + Thiamin diphosphate => 2-(alpha-Hydroxyethyl)thiamine diphosphate. Pyruvate + Thiamin diphosphate <=> 2-(alpha-Hydroxyethyl)thiamine diphosphate + CO2 (R00014, EC 1.2.4.1). Catalysed by pyruvate dehydrogenase E1 component subunit alpha: pdhA (FXN65_13980); pyruvate dehydrogenase E1 component subunit beta: FXN65_13975; pyruvate dehydrogenase E1 component: aceE (FXN65_25675).
2) 2-(alpha-Hydroxyethyl)thiamine diphosphate + Enzyme N6-(lipoyl)lysine <=> [Dihydrolipoyllysine-residue acetyltransferase] S-acetyldihydrolipoyllysine + Thiamin diphosphate (R03270, EC 1.2.4.1). Catalysed by pyruvate dehydrogenase E1 component subunit alpha: pdhA; pyruvate dehydrogenase E1 component subunit beta: FXN65_13975; pyruvate dehydrogenase E1 component: aceE.
3) [Dihydrolipoyllysine-residue acetyltransferase] S-acetyldihydrolipoyllysine <=> Acetyl-CoA + Enzyme N6-(dihydrolipoyl)lysine. Acetyl-CoA + Enzyme N6-(dihydrolipoyl)lysine <=> CoA + [Dihydrolipoyllysine-residue acetyltransferase] S-acetyldihydrolipoyllysine (R02569, EC 2.3.1.12). Catalysed by pyruvate dehydrogenase E2 component (dihydrolipoyllysine-residue acetyltransferase): FXN65_13970, aceF (FXN65_25680).
  Alternative to steps 1-3: Pyruvate => Acetyl-CoA. Pyruvate + CoA + NAD+ <=> Acetyl-CoA + CO2 + NADH + H+ (R00209, EC 1.2.1.104). Catalysed by pyruvate dehydrogenase E1 component subunit alpha: pdhA; pyruvate dehydrogenase E1 component subunit beta: FXN65_13975; pyruvate dehydrogenase E1 component: aceE; dihydrolipoyl dehydrogenase: lpdA (FXN65_10085), lpdA (FXN65_15840); pyruvate dehydrogenase E2 component (dihydrolipoyllysine-residue acetyltransferase): FXN65_13970, aceF.
4) Enzyme N6-(dihydrolipoyl)lysine <=> Enzyme N6-(lipoyl)lysine. Enzyme N6-(dihydrolipoyl)lysine + NAD+ <=> Enzyme N6-(lipoyl)lysine + NADH + H+ (R07618, EC 1.8.1.4). Catalysed by dihydrolipoyl dehydrogenase: lpdA.

Further reactions:
  beta-D-Glucose => beta-D-Glucose 6-phosphate. ATP + beta-D-Glucose <=> ADP + beta-D-Glucose 6-phosphate (R01600, EC 2.7.1.2). Catalysed by glucokinase: FXN65_06570.
  alpha-D-Glucose 6-phosphate <=> beta-D-Glucose 6-phosphate (R02739, EC 5.1.3.15, 5.3.1.9). Catalysed by glucose-6-phosphate 1-epimerase: FXN65_27405; glucose-6-phosphate isomerase: FXN65_23645.
  alpha-D-Glucose 6-phosphate <=> beta-D-Fructose 6-phosphate (R02740, EC 5.3.1.9). Catalysed by glucose-6-phosphate isomerase: FXN65_23645.
  D-Glyceraldehyde 3-phosphate => 3-Phospho-D-glycerate. D-Glyceraldehyde 3-phosphate + NADP+ + H2O <=> 3-Phospho-D-glycerate + NADPH + H+ (R01058, EC 1.2.1.9). Catalysed by glyceraldehyde-3-phosphate dehydrogenase (NADP+): FXN65_06635.
  Pyruvate <=> Phosphoenolpyruvate. ATP + Pyruvate + H2O <=> AMP + Phosphoenolpyruvate + Orthophosphate (R00199, EC 2.7.9.2). Catalysed by pyruvate, water dikinase: ppsA (FXN65_18205).
  Acetate => Acetyl-CoA. ATP + Acetate + CoA <=> AMP + Diphosphate + Acetyl-CoA (R00235, EC 6.2.1.1). Catalysed by acetyl-CoA synthetase: FXN65_11725, FXN65_11820, FXN65_13660, acsA (FXN65_13985), acs (FXN65_20725), acs (FXN65_23660).
  Acetaldehyde <=> Acetate. Acetaldehyde + NAD+ + H2O <=> Acetate + NADH + H+ (R00710, EC 1.2.1.3). Catalysed by aldehyde dehydrogenase (NAD+): FXN65_15160, FXN65_15935, FXN65_20385.
  Acetaldehyde <=> Acetate. Acetaldehyde + NADP+ + H2O <=> Acetate + NADPH + H+ (R00711, EC 1.2.1.-). Catalysed by aldehyde dehydrogenase: FXN65_03505, FXN65_12420.
  Ethanol <=> Acetaldehyde. Ethanol + NADP+ <=> Acetaldehyde + NADPH + H+ (R00746, EC 1.1.1.2). Catalysed by alcohol dehydrogenase (NADP+): FXN65_13050.
  Ethanol <=> Acetaldehyde. Ethanol + NAD+ <=> Acetaldehyde + NADH + H+ (R00754, EC 1.1.1.1). Catalysed by S-(hydroxymethyl)glutathione dehydrogenase / alcohol dehydrogenase: FXN65_21825; alcohol dehydrogenase, propanol-preferring: adhP (FXN65_27430).
  D-Glucose 1-phosphate <=> alpha-D-Glucose 6-phosphate (R00959, EC 5.4.2.2). Catalysed by phosphomannomutase / phosphoglucomutase: FXN65_27165.
  Ethanol <=> Acetaldehyde. Ethanol + 2 Ferricytochrome c <=> 2 Ferrocytochrome c + Acetaldehyde + 2 H+ (R05198, EC 1.1.2.8). Catalysed by alcohol dehydrogenase (cytochrome c): FXN65_12380, FXN65_12410.

Modules complete in this genome:
  Glycolysis, core module involving three-carbon compounds (M00002)
  Gluconeogenesis, oxaloacetate => fructose-6P (M00003)
  Glycolysis (Embden-Meyerhof pathway), glucose => pyruvate (M00001)
  Pyruvate oxidation, pyruvate => acetyl-CoA (M00307)
